VPS37A: predicted functional interactions
Reactome functional interaction network. Organism: Homo sapiens.

VPS37A has a predicted functional interaction (classifier score) with ARRDC1 (0.93), COPA (0.89), NEDD4 (0.89), VPS37C (0.93).